Aminoacyl-tRNA synthetases in Candidatus Thorarchaeota archaeon bin8

Genome GCA_020355105.1 (Asgardarchaeota); 15 of 26 orthologous groups present.

- AlaS, Alanyl-tRNA synthetase (COG0013; EC 6.1.1.7): JSW05_09125 (UCH03746.1, 401 aa)
- AsnS, Aspartyl/asparaginyl-tRNA synthetase (COG0017; EC 6.1.1.22): JSW05_03805 (UCH05296.1, 304 aa), JSW05_09660 (UCH03846.1, 452 aa)
- ArgS, Arginyl-tRNA synthetase (COG0018; EC 6.1.1.19): JSW05_05365 (UCH05593.1, 256 aa), JSW05_11395 (UCH04167.1, 112 aa)
- HisS, Histidyl-tRNA synthetase (COG0124; EC 6.1.1.21): JSW05_05820 (UCH05682.1, 437 aa)
- IleS, Isoleucyl-tRNA synthetase (COG0060; EC 6.1.1.5): JSW05_01340 (UCH04829.1, 763 aa)
- LeuS, Leucyl-tRNA synthetase (COG0495; EC 6.1.1.4): JSW05_01385 (UCH04838.1, 967 aa)
- LysS, Lysyl-tRNA synthetase (class I) (COG1384; EC 6.1.1.6): JSW05_08725 (UCH03670.1, 555 aa)
- MetG, Methionyl-tRNA synthetase (COG0143; EC 6.1.1.10): JSW05_06485 (UCH05807.1, 452 aa)
- PheS, Phenylalanyl-tRNA synthetase alpha subunit (COG0016; EC 6.1.1.20): JSW05_08445 (UCH03619.1, 498 aa)
- PheT, Phenylalanyl-tRNA synthetase beta subunit (COG0072; EC 6.1.1.20): JSW05_08440 (UCH03618.1, 554 aa)
- ProS, Prolyl-tRNA synthetase (COG0442; EC 6.1.1.15): JSW05_11265 (UCH04144.1, 493 aa)
- SerS, Seryl-tRNA synthetase (COG0172; EC 6.1.1.11): JSW05_12450 (UCH04361.1, 431 aa)
- TyrS, Tyrosyl-tRNA synthetase (COG0162; EC 6.1.1.1): JSW05_09040 (UCH03731.1, 363 aa)
- ThrS, Threonyl-tRNA synthetase (COG0441; EC 6.1.1.3): JSW05_04620 (UCH05453.1, 630 aa)
- ValS, Valyl-tRNA synthetase (COG0525; EC 6.1.1.9): JSW05_11965 (UCH04270.1, 822 aa)
Not found in this genome: AspS (COG0173), CysS (COG0215), GatA (COG0154), GatB (COG0064), GatC (COG0721), GlyS (COG0751), GlyQ (COG0752), GRS1 (COG0423), LysU (COG1190), SepRS (COG2024), TrpS (COG0180)
